L-histidine biosynthesis in Mucilaginibacter rubeus

Class: Amino-acid biosynthesis. Proteins placed by automatic annotation (unreviewed entries).

Sub-pathway: L-histidine from 5-phospho-alpha-D-ribose 1-diphosphate
Step 1 of 9: ATP phosphoribosyltransferase (EC 2.4.2.17). Genes: hisG (DEO27_013950, A0A5C1HYV2)
  1-(5-phospho-beta-D-ribosyl)-ATP + diphosphate = 5-phospho-alpha-D-ribose 1-diphosphate + ATP [RHEA:18473]
Step 3 of 9: phosphoribosyl-AMP cyclohydrolase (EC 3.5.4.19); phosphoribosyl-ATP diphosphatase (EC 3.6.1.31). Genes: hisI (DEO27_013985, A0A5C1HZD0)
  1-(5-phospho-beta-D-ribosyl)-5'-AMP + H2O = 1-(5-phospho-beta-D-ribosyl)-5-[(5-phospho-beta-D-ribosylamino)methylideneamino]imidazole-4-carboxamide [RHEA:20049]
  1-(5-phospho-beta-D-ribosyl)-ATP + H2O = 1-(5-phospho-beta-D-ribosyl)-5'-AMP + diphosphate + H(+) [RHEA:22828]
Step 4 of 9: 1-(5-phosphoribosyl)-5-[(5-phosphoribosylamino)methylideneamino]imidazole-4-carboxamide isomerase (EC 5.3.1.16). Genes: hisA (DEO27_013975, A0A5C1HYZ7)
  1-(5-phospho-beta-D-ribosyl)-5-[(5-phospho-beta-D-ribosylamino)methylideneamino]imidazole-4-carboxamide = 5-[(5-phospho-1-deoxy-D-ribulos-1-ylimino)methylamino]-1-(5-phospho-beta-D-ribosyl)imidazole-4-carboxamide [RHEA:15469]
Step 5 of 9: imidazole glycerol-phosphate synthase (EC 4.3.2.10). Genes: hisF (DEO27_013980, A0A5C1HZL7)
  5-[(5-phospho-1-deoxy-D-ribulos-1-ylimino)methylamino]-1-(5-phospho-beta-D-ribosyl)imidazole-4-carboxamide + L-glutamine = D-erythro-1-(imidazol-4-yl)glycerol 3-phosphate + 5-amino-1-(5-phospho-beta-D-ribosyl)imidazole-4-carboxamide + L-glutamate + H(+) [RHEA:24793]
Step 5 of 9: imidazole glycerol-phosphate synthase (EC 4.3.2.10); glutaminase (EC 3.5.1.2). Genes: hisH (DEO27_013970, A0A5C1I1K2)
  5-[(5-phospho-1-deoxy-D-ribulos-1-ylimino)methylamino]-1-(5-phospho-beta-D-ribosyl)imidazole-4-carboxamide + L-glutamine = D-erythro-1-(imidazol-4-yl)glycerol 3-phosphate + 5-amino-1-(5-phospho-beta-D-ribosyl)imidazole-4-carboxamide + L-glutamate + H(+) [RHEA:24793]
  L-glutamine + H2O = L-glutamate + NH4(+) [RHEA:15889]
Step 6 of 9: imidazoleglycerol-phosphate dehydratase (EC 4.2.1.19); histidinol-phosphatase (EC 3.1.3.15). Genes: hisB (DEO27_013965, A0A5C1I1B9)
  D-erythro-1-(imidazol-4-yl)glycerol 3-phosphate = 3-(imidazol-4-yl)-2-oxopropyl phosphate + H2O [RHEA:11040]
  L-histidinol phosphate + H2O = L-histidinol + phosphate [RHEA:14465]
Step 7 of 9: histidinol-phosphate transaminase (EC 2.6.1.9). Genes: hisC (DEO27_013960, A0A5C1HZS6)
  L-histidinol phosphate + 2-oxoglutarate = 3-(imidazol-4-yl)-2-oxopropyl phosphate + L-glutamate [RHEA:23744]
Step 9 of 9: histidinol dehydrogenase (EC 1.1.1.23). Genes: hisD (DEO27_013955, A0A5C1I1B3)
  L-histidinol + 2 NAD(+) + H2O = L-histidine + 2 NADH + 3 H(+) [RHEA:20641]
